Purine catabolism in Klebsiella pneumoniae ERR2221116
Subsystem of AGORA2 Klebsiella pneumoniae ERR2221116, a genome-scale metabolic model of Klebsiella pneumoniae ERR2221116, version 2.01. It holds 12 reactions and 12 genes.
Reactions are grouped by the subsystem they have in other AGORA2 strains.

reaction | equation | compartment | EC | gene rule | PMID
5AIZCDC: 5aizc decarboxylase | 5-amino-1-(5-phospho-D-ribosyl)imidazole-4-carboxylate + H+ => 5-amino-1-(5-phospho-D-ribosyl)imidazole + CO2 | cytoplasm | 4.1.1.21 | (ERR2221116.contigs.RAST.CDS.2159 and ERR2221116.contigs.RAST.CDS.2158) or ERR2221116.contigs.RAST.CDS.2158 or ERR2221116.contigs.RAST.CDS.2159 | -
ADA: Adenosine Deaminase | Adenosine + H2O + H+ => Inosine + Ammonium | cytoplasm | 3.5.4.4 | ERR2221116.contigs.RAST.CDS.3390 | -
PUNP5: Purine-Nucleoside Phosphorylase (Inosine) | Inosine + phosphate <=> Hypoxanthine + alpha-D-Ribose 1-phosphate | cytoplasm | 2.4.2.1, 2.4.2.15 | ERR2221116.contigs.RAST.CDS.3905 | -
PUNP6: Purine-Nucleoside Phosphorylase (Deoxyinosine) | Deoxyinosine + phosphate <=> 2-Deoxy-D-ribose 1-phosphate + Hypoxanthine | cytoplasm | 2.4.2.1, 2.4.2.4 | ERR2221116.contigs.RAST.CDS.3905 | -
PUNP2: Purine-Nucleoside Phosphorylase (Deoxyadenosine) | 2-deoxyadenosine + phosphate <=> 2-Deoxy-D-ribose 1-phosphate + Adenine | cytoplasm | 2.4.2.1 | ERR2221116.contigs.RAST.CDS.3905 | -
PUNP4: Purine-Nucleoside Phosphorylase (Deoxyguanosine) | Deoxyguanosine + phosphate <=> 2-Deoxy-D-ribose 1-phosphate + Guanine | cytoplasm | 2.4.2.1, 2.4.2.4 | ERR2221116.contigs.RAST.CDS.3905 | -
GUAD: Guanine Deaminase | Guanine + H2O + H+ => Ammonium + Xanthine | cytoplasm | 3.5.4.3 | ERR2221116.contigs.RAST.CDS.3571 | -
XPPTr: Xanthine phosphoribosyltransferase, reversible | Diphosphate + Xanthosine 5-phosphate <=> 5-Phospho-alpha-D-ribose 1-diphosphate + Xanthine | cytoplasm | 2.4.2.22, 2.4.2.8 | ERR2221116.contigs.RAST.CDS.3074 or ERR2221116.contigs.RAST.CDS.3290 | -
PUNP3: Purine-Nucleoside Phosphorylase (Guanosine) | Guanosine + phosphate <=> Guanine + alpha-D-Ribose 1-phosphate | cytoplasm | 2.4.2.1, 2.4.2.15 | ERR2221116.contigs.RAST.CDS.3905 | -
ADNUC: adenosine hydrolase | Adenosine + H2O => Adenine + D-ribose | cytoplasm | 3.2.2.8 | ERR2221116.contigs.RAST.CDS.3444 or ERR2221116.contigs.RAST.CDS.3947 | -
ALLTNR: (S)(+)-Allantoin racemase | Allantoin <=> (R)-Allantoin | cytoplasm | - | ERR2221116.contigs.RAST.CDS.3574 | -
NTD11: 5-Nucleotidase (IMP) | H2O + IMP => Inosine + phosphate | cytoplasm | 3.1.3.5, 3.1.3.99 | ERR2221116.contigs.RAST.CDS.401 or ERR2221116.contigs.RAST.CDS.2142 | -

Genes: ERR2221116.contigs.RAST.CDS.2159, ERR2221116.contigs.RAST.CDS.2158, ERR2221116.contigs.RAST.CDS.3390, ERR2221116.contigs.RAST.CDS.3444, ERR2221116.contigs.RAST.CDS.3947, ERR2221116.contigs.RAST.CDS.3574, ERR2221116.contigs.RAST.CDS.3571, ERR2221116.contigs.RAST.CDS.401, ERR2221116.contigs.RAST.CDS.2142, ERR2221116.contigs.RAST.CDS.3905, ERR2221116.contigs.RAST.CDS.3074, ERR2221116.contigs.RAST.CDS.3290